O-Antigen nucleotide sugar biosynthesis - Sphingobium amiense
KEGG pathway sami00541
Organism: Sphingobium amiense (Prokaryotes > Bacteria > Alphaproteobacteria > Sphingobium)
Genes are placed on KEGG's reference pathway by orthology. The organism may not use every step.
Class: Metabolism > Glycan biosynthesis and metabolism

dTDP-L-Rha biosynthesis, Glc-1P => dTDP-L-Rha (module M00793, complete in this genome):
(1) D-Glucose 1-phosphate => dTDP-glucose. dTTP + D-Glucose 1-phosphate <=> Diphosphate + dTDP-glucose (R02328, EC 2.7.7.24). Catalysed by glucose-1-phosphate thymidylyltransferase: SAMIE_1008870.
(2) dTDP-glucose => dTDP-4-oxo-6-deoxy-D-glucose. dTDP-glucose <=> dTDP-4-oxo-6-deoxy-D-glucose + H2O (R06513, EC 4.2.1.46). Catalysed by dTDP-glucose 4,6-dehydratase: SAMIE_1008890.
(3) dTDP-4-oxo-6-deoxy-D-glucose <=> dTDP-4-dehydro-beta-L-rhamnose (R06514, EC 5.1.3.13). Catalysed by dTDP-4-dehydrorhamnose 3,5-epimerase: SAMIE_1008900.
(4) dTDP-4-dehydro-beta-L-rhamnose => dTDP-L-rhamnose. dTDP-L-rhamnose + NADP+ <=> dTDP-4-dehydro-beta-L-rhamnose + NADPH + H+ (R02777, EC 1.1.1.133). Catalysed by dTDP-4-dehydrorhamnose reductase: SAMIE_1008880.

UDP-ManNAcA biosynthesis, UDP-GlcNAc => UDP-ManNAcA (module M01014, complete in this genome):
(1) UDP-N-acetyl-alpha-D-glucosamine <=> UDP-N-acetyl-D-mannosamine (R00420, EC 5.1.3.14). Catalysed by UDP-N-acetylglucosamine 2-epimerase (non-hydrolysing): SAMIE_1014260.
(2) UDP-N-acetyl-D-mannosamine => UDP-N-acetyl-D-mannosaminouronate. UDP-N-acetyl-D-mannosamine + 2 NAD+ + H2O <=> UDP-N-acetyl-D-mannosaminouronate + 2 NADH + 2 H+ (R03317, EC 1.1.1.336). Catalysed by UDP-N-acetyl-D-mannosaminuronic acid dehydrogenase: SAMIE_1014250.

CMP-KDO biosynthesis, ribulose-5P => CMP-KDO (module M00063, partly present):
(1) D-Ribulose 5-phosphate <=> D-Arabinose 5-phosphate. D-Arabinose 5-phosphate <=> D-Ribulose 5-phosphate (R01530, EC 5.3.1.13). Catalysed by arabinose-5-phosphate isomerase: SAMIE_1000570.
(2) D-Arabinose 5-phosphate => 3-Deoxy-D-manno-octulosonate 8-phosphate. 3-Deoxy-D-manno-octulosonate 8-phosphate + Orthophosphate <=> Phosphoenolpyruvate + D-Arabinose 5-phosphate + H2O (R03254, EC 2.5.1.55). Catalysed by 2-dehydro-3-deoxyphosphooctonate aldolase (KDO 8-P synthase): SAMIE_1026490.
(3) 3-Deoxy-D-manno-octulosonate 8-phosphate => 3-Deoxy-D-manno-octulosonate. Reaction R03350. No gene is listed for this step.
(4) 3-Deoxy-D-manno-octulosonate => CMP-3-deoxy-D-manno-octulosonate. CTP + 3-Deoxy-D-manno-octulosonate <=> Diphosphate + CMP-3-deoxy-D-manno-octulosonate (R03351, EC 2.7.7.38). Catalysed by 3-deoxy-manno-octulosonate cytidylyltransferase (CMP-KDO synthetase): SAMIE_1000580.

Further reactions:
- UDP-glucose => UDP-glucuronate. UDP-glucose + H2O + 2 NAD+ <=> UDP-glucuronate + 2 NADH + 2 H+ (R00286, EC 1.1.1.22). Catalysed by UDPglucose 6-dehydrogenase: SAMIE_1026610, SAMIE_1032430.
- D-glycero-beta-D-manno-Heptose 1,7-bisphosphate => D-glycero-beta-D-manno-Heptose 1-phosphate. D-glycero-beta-D-manno-Heptose 1,7-bisphosphate + H2O <=> D-glycero-beta-D-manno-Heptose 1-phosphate + Orthophosphate (R05647, EC 3.1.3.82). Catalysed by D-glycero-D-manno-heptose 1,7-bisphosphate phosphatase: SAMIE_1008840.
- D-glycero-alpha-D-manno-Heptose 1,7-bisphosphate => D-glycero-alpha-D-manno-Heptose 1-phosphate. D-glycero-alpha-D-manno-Heptose 1,7-bisphosphate + H2O <=> D-glycero-alpha-D-manno-Heptose 1-phosphate + Orthophosphate (R09771, EC 3.1.3.83). Catalysed by D-glycero-D-manno-heptose 1,7-bisphosphate phosphatase: SAMIE_1008840.
- D-Mannose 1-phosphate <=> GDP-mannose. GTP + D-Mannose 1-phosphate <=> Diphosphate + GDP-mannose (R00885, EC 2.7.7.13). Catalysed by mannose-1-phosphate guanylyltransferase: SAMIE_1027800, SAMIE_2000410.
- D-Glucose 1-phosphate <=> UDP-glucose. UTP + D-Glucose 1-phosphate <=> Diphosphate + UDP-glucose (R00289, EC 2.7.7.9). Catalysed by UTP--glucose-1-phosphate uridylyltransferase: SAMIE_1027910.
- N-Acetyl-alpha-D-glucosamine 1-phosphate => UDP-N-acetyl-alpha-D-glucosamine. UTP + N-Acetyl-alpha-D-glucosamine 1-phosphate <=> Diphosphate + UDP-N-acetyl-alpha-D-glucosamine (R00416, EC 2.7.7.23). Catalysed by bifunctional UDP-N-acetylglucosamine pyrophosphorylase / glucosamine-1-phosphate N-acetyltransferase: SAMIE_1009440.

Modules complete in this genome:
- dTDP-L-Rha biosynthesis, Glc-1P => dTDP-L-Rha (M00793)
- UDP-ManNAcA biosynthesis, UDP-GlcNAc => UDP-ManNAcA (M01014)
